Insect hormone biosynthesis - Mycetomoellerius zeteki
KEGG pathway mzt00981
Organism: Mycetomoellerius zeteki (Eukaryotes > Animals > Insects > Hymenoptera)
The steps and any description are KEGG's general ones. This genome's genes are matched to them by orthology.
Only part of this genome's gene assignments is listed here.
Class: Metabolism > Metabolism of terpenoids and polyketides

Juvenile hormone biosynthesis, insects, farnesyl-PP => juvenile hormone III (module M01047, partly present)
1) trans,trans-Farnesyl diphosphate => (2E,6E)-Farnesol. trans,trans-Farnesyl diphosphate + 2 H2O <=> (2E,6E)-Farnesol + 2 Orthophosphate (R08144, EC 3.1.3.-). Catalysed by farnesyl diphosphate phosphatase: 108722219.
2) (2E,6E)-Farnesol => 2-trans,6-trans-Farnesal. Reaction R03264.
3) 2-trans,6-trans-Farnesal => Farnesoic acid. 2-trans,6-trans-Farnesal + NAD+ + H2O <=> Farnesoic acid + NADH + H+ (R08146, EC 1.2.1.3). Catalysed by aldehyde dehydrogenase (NAD+): Aldh (108722794), 108723521.
4) Farnesoic acid => Methyl farnesoate. Farnesoic acid + S-Adenosyl-L-methionine <=> Methyl farnesoate + S-Adenosyl-L-homocysteine (R08147, EC 2.1.1.325). Catalysed by juvenile hormone-III synthase: jhamt (108720279).
5) Methyl farnesoate => Juvenile hormone III. Reaction R08148.
6) From the product of step 3: Farnesoic acid => Juvenile hormone III acid. Reaction R10925.
7) Juvenile hormone III acid => Juvenile hormone III. Juvenile hormone III acid + S-Adenosyl-L-methionine <=> Juvenile hormone III + S-Adenosyl-L-homocysteine (R08151, EC 2.1.1.325). Catalysed by juvenile hormone-III synthase: jhamt.

Molting hormone biosynthesis, insects, 2,22,25-trideoxyecdysone => ecdysone => 20-hydroxyecdysone (module M01013, partly present)
1) 2,22,25-Trideoxyecdysone <=> 2,22-Dideoxyecdysone (R08133, EC 1.14.-.-). Catalysed by ecdysteroid 25-hydroxylase: phtm (108726825).
2) 2,22-Dideoxyecdysone => 2-Deoxyecdysone. 2,22-Dideoxyecdysone + Oxygen + 2 Reduced adrenal ferredoxin + 2 H+ <=> 2-Deoxyecdysone + 2 Oxidized adrenal ferredoxin + H2O (R08134, EC 1.14.15.44). Catalysed by 3-dehydro-2,22-dideoxyecdysone 22-hydroxylase: dib (108725733).
3) 2-Deoxyecdysone => Ecdysone. Reaction R08135.
4) Ecdysone => 20-Hydroxyecdysone. Reaction R02374.

Further reactions
  Juvenile hormone III acid => (10S)-Juvenile hormone III acid diol. Juvenile hormone III acid + H2O <=> (10S)-Juvenile hormone III acid diol (R08152). Catalysed by juvenile hormone epoxide hydrolase: 108723862.
  Juvenile hormone III => (10S)-Juvenile hormone III diol. Juvenile hormone III + H2O <=> (10S)-Juvenile hormone III diol (R08153). Catalysed by juvenile hormone epoxide hydrolase: 108723862.
  20-Hydroxyecdysone <=> 20,26-Dihydroxyecdysone (R08143, EC 1.14.-.-). Catalysed by 26-hydroxylase: Cyp18a1 (108726823).
  Cholesterol => 7-Dehydrocholesterol. Cholesterol + Oxygen + NADH + H+ <=> 7-Dehydrocholesterol + NAD+ + 2 H2O (R11007, EC 1.14.19.21). Catalysed by cholesterol 7-desaturase: 108729607, nvd (108729609).
  7-Dehydrocholesterol <=> 14alpha-Hydroxy-5beta-cholest-7-ene-3,6-dione (R08132). Catalysed by cytochrome P450 family 307 subfamily A: 108729013.
  14alpha-Hydroxy-5beta-cholest-7-ene-3,6-dione <=> 2,22-Dideoxy-3-dehydroecdysone (R08136, EC 1.14.-.-). Catalysed by ecdysteroid 25-hydroxylase: phtm.
  2,22-Dideoxy-3-dehydroecdysone => 3-Dehydro-2-deoxyecdysone. 2,22-Dideoxy-3-dehydroecdysone + Oxygen + 2 Reduced adrenal ferredoxin + 2 H+ <=> 3-Dehydro-2-deoxyecdysone + 2 Oxidized adrenal ferredoxin + H2O (R08138, EC 1.14.15.44). Catalysed by 3-dehydro-2,22-dideoxyecdysone 22-hydroxylase: dib.
  Cholesterol => 7-Dehydrocholesterol. Cholesterol + Oxygen + NADPH + H+ <=> 7-Dehydrocholesterol + NADP+ + 2 H2O (R11008, EC 1.14.19.21). Catalysed by cholesterol 7-desaturase: 108729607, nvd.
